Sec pathway in Sodalis glossinidius morsitans

Genome GCF_000010085.1 (Gammaproteobacteria); 8 of 9 orthologous groups present.

- SecA, Preprotein translocase subunit SecA (COG0653): SGP1_RS04055 (WP_011410430.1, 902 aa)
- SecB, Preprotein translocase subunit SecB (COG1952): SGP1_RS20130 (WP_011411997.1, 156 aa)
- SecE, Preprotein translocase subunit SecE (COG0690): SGP1_RS01095 (WP_011409993.1, 127 aa)
- SecG, Protein translocase subunit SecG (COG1314): SGP1_RS03525 (WP_011410237.1, 110 aa)
- SecY, Preprotein translocase subunit SecY (COG0201): SGP1_RS20740 (WP_011412068.1, 443 aa)
- Srp, Signal recognition particle GTPase Srp/Ffh (COG0541): SGP1_RS04810 (WP_011410518.1, 453 aa)
- FtsY, Signal recognition particle GTPase FtsY (COG0552): SGP1_RS00650 (WP_011409949.1, 504 aa)
- YidC, Membrane protein insertase Oxa1/YidC/SpoIIIJ (COG0706): SGP1_RS22050 (WP_011412234.1, 547 aa)
Not found in this genome: Oxa1 (COG1422)
